Clusters of the STRING functional association network
Organism: Vigna angularis
Each line gives the genes, then the name.

A0A0L9TC34, A0A0L9TJ46, A0A0L9TPS5, A0A0L9U546, A0A0L9UJ93, A0A0L9UKY9, A0A0L9UZG4, A0A0L9VFU8, A0A0L9VI85, A0A0L9VK39 -> Mixed, incl. This domain family is found in eukaryotes, and is approximately 120 amino acids in length. There are two conserved sequence motifs: YGL and LRDR. This family is related to GATase enzyme domains., and HAT (Half-A-TPR) repeat
A0A0L9TC34, A0A0L9TJ46, A0A0L9TPS5, A0A0L9U546, A0A0L9VI85 -> Mixed, incl. HAT (Half-A-TPR) repeat, and Mlo family
A0A0L9UJ93, A0A0L9UKY9, A0A0L9UZG4, A0A0L9VFU8, A0A0L9VK39 -> Mixed, incl. This domain family is found in eukaryotes, and is approximately 120 amino acids in length. There are two conserved sequence motifs: YGL and LRDR. This family is related to GATase enzyme domains., and Homeodomain, ZF-HD class
A0A0L9T8X5, A0A0L9TI26, A0A0L9TIJ7, A0A0L9TXM5, A0A0L9VUT1 -> Mixed, incl. Wound healing, and Protein of unknown function DUF1005
A0A0L9TEQ7, A0A0L9TWG4, A0A0L9TZK2, A0A0L9U1Q7, A0A0L9U589, A0A0L9U5P8, A0A0L9UPA0, A0A0L9UPI9, A0A0L9V262, A0A0L9VPW2 -> Mixed, incl. BAR domain of APPL family, and S-adenosyl-L-methionine transport
A0A0L9TWG4, A0A0L9TZK2, A0A0L9U5P8, A0A0L9UPI9, A0A0L9V262 -> Mixed, incl. Response to zinc ion, and PRONE domain
A0A0L9T5H2, A0A0L9TCI8, A0A0L9UDA6, A0A0L9UPB3, A0A0L9UXT8 -> LsmAD domain, and CID8-like protein, RNA recognition motif 1
A0A0L9T6R6, A0A0L9TE09, A0A0L9TIX0, A0A0L9TJ05, A0A0L9TK08, A0A0L9TKZ3, A0A0L9TP47, A0A0L9TPF3, A0A0L9TPF4, A0A0L9TYX5, A0A0L9TZQ1, A0A0L9U864, A0A0L9UBI7, A0A0L9UBW2, A0A0L9UGE5, A0A0L9UMB4, A0A0L9UN16, A0A0L9URE5, A0A0L9URI9, A0A0L9V0V5, A0A0L9V1V9, A0A0L9V225, A0A0L9V4N1, A0A0L9V6F7, A0A0L9V952, A0A0L9V9S6, A0A0L9VA80, A0A0L9VAL9, A0A0L9VAR7, A0A0L9VCT6, A0A0L9VND5, A0A0L9VNE6 -> Mixed, incl. Glucuronoxylan metabolic process, and Polysaccharide biosynthesis
A0A0L9TE09, A0A0L9TIX0, A0A0L9TJ05, A0A0L9TK08, A0A0L9TKZ3, A0A0L9TP47, A0A0L9TPF3, A0A0L9TPF4, A0A0L9U864, A0A0L9UBI7, A0A0L9UBW2, A0A0L9UGE5, A0A0L9UMB4, A0A0L9URE5, A0A0L9V0V5, A0A0L9V1V9, A0A0L9V4N1, A0A0L9V6F7, A0A0L9V952, A0A0L9VA80, A0A0L9VAL9, A0A0L9VCT6, A0A0L9VNE6 -> Glucuronoxylan metabolic process, and Polysaccharide biosynthesis
A0A0L9TIX0, A0A0L9TJ05, A0A0L9TK08, A0A0L9TPF3, A0A0L9TPF4, A0A0L9U864, A0A0L9UBI7, A0A0L9UBW2, A0A0L9UGE5, A0A0L9URE5, A0A0L9V0V5, A0A0L9V4N1, A0A0L9V6F7, A0A0L9V952, A0A0L9VAL9, A0A0L9VCT6 -> Glucuronoxylan metabolic process, and Polysaccharide biosynthesis
A0A0L9TIX0, A0A0L9TJ05, A0A0L9TK08, A0A0L9TPF3, A0A0L9U864, A0A0L9UBI7, A0A0L9UBW2, A0A0L9UGE5, A0A0L9V4N1, A0A0L9V6F7, A0A0L9V952 -> Glucuronoxylan biosynthetic process, and Zinc-binding RING-finger
A0A0L9TJ05, A0A0L9TK08, A0A0L9U864, A0A0L9UBI7, A0A0L9UBW2 -> Mixed, incl. Zinc-binding RING-finger, and Glycosyltransferase family 43
A0A0L9TYX5, A0A0L9TZQ1, A0A0L9V225, A0A0L9VAR7, A0A0L9VND5 -> Regulation of cell wall organization or biogenesis, and Programmed cell death involved in cell development
A0A0L9TAN1, A0A0L9TI69, A0A0L9TIG8, A0A0L9TY59, A0A0L9U5A0, A0A0L9U8F5, A0A0L9UI13, A0A0L9UPZ0, A0A0L9USY0, A0A0L9UXG0, A0A0L9V2C6, A0A0L9V7Z9, A0A0L9V8A8, A0A0L9V935, A0A0L9VBU2 -> Mixed, incl. Transcription factor RADIALIS-like, and Protein SPIRAL1-like
A0A0L9TAN1, A0A0L9TI69, A0A0L9TIG8, A0A0L9TY59, A0A0L9U5A0, A0A0L9U8F5, A0A0L9USY0, A0A0L9V2C6, A0A0L9V7Z9, A0A0L9V935 -> Mixed, incl. Protein SPIRAL1-like, and Transcription factor RADIALIS-like
A0A0L9TI69, A0A0L9TIG8, A0A0L9U8F5, A0A0L9USY0, A0A0L9V2C6 -> Mixed, incl. Protein SPIRAL1-like, and Macro domain-like
LSM5, A0A0L9T7W9, A0A0L9T8F5, A0A0L9TBG3, A0A0L9TCG1, A0A0L9TN33, A0A0L9TPE5, LSM4, A0A0L9U2U8, A0A0L9U2X8, A0A0L9U6Q2, A0A0L9U8A3, A0A0L9U8M3, A0A0L9U8W8, LSM4-2, A0A0L9UAN0, A0A0L9UIS1, A0A0L9UJZ0, A0A0L9UMY8, A0A0L9URH5, A0A0L9US43, A0A0L9UTY4, A0A0L9UU54, A0A0L9UU79, A0A0L9UUQ6, A0A0L9UV73, A0A0L9UWZ9, A0A0L9V1D1, LSM8, A0A0L9V2D2, A0A0L9V314, A0A0L9V5J1, A0A0L9VE81, A0A0L9VF80, A0A0L9VG90, A0A0L9VHN9, LSM3, A0A0L9VLG4, LSM1, LSM1-2, A0A0L9VR03 -> mRNA decay by 5 to 3 exoribonuclease, and Diphosphoinositol polyphosphate phosphohydrolase-like, NUDIX domain
A0A0L9T5B7, A0A0L9TG20, A0A0L9TLS8, A0A0L9V744, A0A0L9VLK8 -> Cellulose synthase, and Spliceosomal complex
LSM5, A0A0L9T7W9, A0A0L9T8F5, A0A0L9TBG3, A0A0L9TCG1, A0A0L9TN33, A0A0L9TPE5, LSM4, A0A0L9U2U8, A0A0L9U2X8, A0A0L9U6Q2, A0A0L9U8A3, A0A0L9U8M3, A0A0L9U8W8, LSM4-2, A0A0L9UAN0, A0A0L9UIS1, A0A0L9UMY8, A0A0L9US43, A0A0L9UTY4, A0A0L9UU79, A0A0L9UUQ6, A0A0L9UWZ9, A0A0L9V1D1, LSM8, A0A0L9V2D2, A0A0L9V314, A0A0L9V5J1, A0A0L9VE81, A0A0L9VHN9, LSM3, A0A0L9VLG4, LSM1, LSM1-2, A0A0L9VR03 -> mRNA decay by 5 to 3 exoribonuclease, and Diphosphoinositol polyphosphate phosphohydrolase-like, NUDIX domain
A0A0L9T6T5, A0A0L9TIJ0, A0A0L9TSM4, A0A0L9VEJ5, A0A0L9VKS1 -> Mixed, incl. Transmembrane protein 214, and LOG2-like, modified RING finger, C3HC5-type
A0A0L9U822, A0A0L9ULC2, A0A0L9UU57, A0A0L9UW17, A0A0L9VIL0 -> Positive regulation of hormone metabolic process, and Transmembrane protein 214
A0A0L9T7R5, A0A0L9T939, A0A0L9T9T7, A0A0L9TGD9, A0A0L9TMW6, A0A0L9TR79, A0A0L9TT80, A0A0L9TWJ7, A0A0L9U017, A0A0L9U024, A0A0L9U1R0, A0A0L9U1T2, A0A0L9U2Y7, A0A0L9U333, A0A0L9U356, A0A0L9U3S9, A0A0L9U6X1, A0A0L9U7W8, A0A0L9UAQ5, A0A0L9UCD0, A0A0L9UD24, A0A0L9UEW5, A0A0L9UGR5, A0A0L9UJ62, A0A0L9UKI6, A0A0L9ULQ8, A0A0L9UMR0, A0A0L9UN91, A0A0L9UP98, A0A0L9UPI6, A0A0L9UR37, A0A0L9UT90, A0A0L9UTJ3, A0A0L9UV21, A0A0L9UVF6, A0A0L9UVG6, A0A0L9V2H0, A0A0L9V409, A0A0L9V4F8, A0A0L9V6Q8, A0A0L9V7D5, A0A0L9V8X5, A0A0L9V955, A0A0L9VA58, A0A0L9VCV9, A0A0L9VDM7, A0A0L9VEM4, A0A0L9VEX9, A0A0L9VFC5, A0A0L9VFE8, A0A0L9VH90, A0A0L9VIU4, A0A0L9VK25, A0A0L9VM45, A0A0L9VNC1, A0A0L9VQK2, A0A0L9VS76, A0A0L9VS92, A0A0L9VTD3 -> Mostly uncharacterized, incl. In StAR and phosphatidylcholine transfer protein, and Protein of unknown function DUF2985
A0A0L9T7R5, A0A0L9T939, A0A0L9T9T7, A0A0L9TGD9, A0A0L9TMW6, A0A0L9TT80, A0A0L9TWJ7, A0A0L9U017, A0A0L9U024, A0A0L9U1T2, A0A0L9U2Y7, A0A0L9U333, A0A0L9U3S9, A0A0L9U6X1, A0A0L9U7W8, A0A0L9UAQ5, A0A0L9UCD0, A0A0L9UD24, A0A0L9UEW5, A0A0L9UGR5, A0A0L9UJ62, A0A0L9UKI6, A0A0L9ULQ8, A0A0L9UMR0, A0A0L9UPI6, A0A0L9UR37, A0A0L9UT90, A0A0L9UTJ3, A0A0L9UV21, A0A0L9UVF6, A0A0L9UVG6, A0A0L9V2H0, A0A0L9V409, A0A0L9V4F8, A0A0L9V7D5, A0A0L9V8X5, A0A0L9V955, A0A0L9VA58, A0A0L9VCV9, A0A0L9VDM7, A0A0L9VEX9, A0A0L9VFC5, A0A0L9VFE8, A0A0L9VH90, A0A0L9VIU4, A0A0L9VK25, A0A0L9VM45, A0A0L9VNC1, A0A0L9VQK2, A0A0L9VS76, A0A0L9VS92, A0A0L9VTD3 -> Mostly uncharacterized, incl. In StAR and phosphatidylcholine transfer protein, and Protein of unknown function DUF2985
LSM5, A0A0L9T7W9, A0A0L9T8F5, A0A0L9TBG3, A0A0L9TCG1, A0A0L9TPE5, LSM4, A0A0L9U2U8, A0A0L9U2X8, A0A0L9U6Q2, A0A0L9U8A3, A0A0L9U8M3, LSM4-2, A0A0L9UAN0, A0A0L9UIS1, A0A0L9UMY8, A0A0L9UTY4, A0A0L9UU79, A0A0L9UUQ6, A0A0L9UWZ9, LSM8, A0A0L9V2D2, A0A0L9V314, A0A0L9V5J1, A0A0L9VE81, LSM3, A0A0L9VLG4, LSM1, LSM1-2, A0A0L9VR03 -> mRNA decay by 5 to 3 exoribonuclease, and Diphosphoinositol polyphosphate phosphohydrolase-like, NUDIX domain
A0A0L9T7R5, A0A0L9T939, A0A0L9T9T7, A0A0L9TGD9, A0A0L9TMW6, A0A0L9TT80, A0A0L9TWJ7, A0A0L9U017, A0A0L9U024, A0A0L9U1T2, A0A0L9U333, A0A0L9U3S9, A0A0L9U6X1, A0A0L9U7W8, A0A0L9UAQ5, A0A0L9UCD0, A0A0L9UGR5, A0A0L9UJ62, A0A0L9UKI6, A0A0L9ULQ8, A0A0L9UMR0, A0A0L9UPI6, A0A0L9UR37, A0A0L9UTJ3, A0A0L9UV21, A0A0L9UVF6, A0A0L9UVG6, A0A0L9V2H0, A0A0L9V409, A0A0L9V4F8, A0A0L9V7D5, A0A0L9V8X5, A0A0L9VA58, A0A0L9VDM7, A0A0L9VEX9, A0A0L9VFC5, A0A0L9VFE8, A0A0L9VH90, A0A0L9VIU4, A0A0L9VK25, A0A0L9VM45, A0A0L9VNC1, A0A0L9VS76, A0A0L9VS92, A0A0L9VTD3 -> Mostly uncharacterized, incl. In StAR and phosphatidylcholine transfer protein, and Protein of unknown function DUF2985
A0A0L9T7R5, A0A0L9T939, A0A0L9T9T7, A0A0L9TGD9, A0A0L9TMW6, A0A0L9TT80, A0A0L9TWJ7, A0A0L9U017, A0A0L9U024, A0A0L9U1T2, A0A0L9U6X1, A0A0L9U7W8, A0A0L9UAQ5, A0A0L9UCD0, A0A0L9UGR5, A0A0L9UJ62, A0A0L9UKI6, A0A0L9ULQ8, A0A0L9UMR0, A0A0L9UPI6, A0A0L9UR37, A0A0L9UTJ3, A0A0L9UV21, A0A0L9UVF6, A0A0L9UVG6, A0A0L9V2H0, A0A0L9V409, A0A0L9V4F8, A0A0L9V8X5, A0A0L9VA58, A0A0L9VEX9, A0A0L9VFE8, A0A0L9VIU4, A0A0L9VK25, A0A0L9VM45, A0A0L9VS76, A0A0L9VS92, A0A0L9VTD3 -> Mostly uncharacterized, incl. Homeobox-leucine zipper protein GLABRA2/ANL2/PDF2/ATML1-like, and Protein of unknown function DUF2985
A0A0L9T7R5, A0A0L9T9T7, A0A0L9TGD9, A0A0L9TMW6, A0A0L9TT80, A0A0L9TWJ7, A0A0L9U024, A0A0L9U6X1, A0A0L9UAQ5, A0A0L9UCD0, A0A0L9UGR5, A0A0L9UJ62, A0A0L9UKI6, A0A0L9ULQ8, A0A0L9UMR0, A0A0L9UPI6, A0A0L9UR37, A0A0L9UTJ3, A0A0L9UV21, A0A0L9UVF6, A0A0L9UVG6, A0A0L9V2H0, A0A0L9V409, A0A0L9V4F8, A0A0L9V8X5, A0A0L9VA58, A0A0L9VFE8, A0A0L9VIU4, A0A0L9VK25, A0A0L9VM45, A0A0L9VS76, A0A0L9VS92, A0A0L9VTD3 -> Mostly uncharacterized, incl. Protein of unknown function DUF2985, and Sulfotransferase domain
A0A0L9T9T7, A0A0L9TGD9, A0A0L9TMW6, A0A0L9TT80, A0A0L9TWJ7, A0A0L9U6X1, A0A0L9UAQ5, A0A0L9UCD0, A0A0L9UGR5, A0A0L9UJ62, A0A0L9UKI6, A0A0L9ULQ8, A0A0L9UMR0, A0A0L9UPI6, A0A0L9UTJ3, A0A0L9UV21, A0A0L9UVF6, A0A0L9UVG6, A0A0L9V409, A0A0L9V4F8, A0A0L9V8X5, A0A0L9VA58, A0A0L9VFE8, A0A0L9VK25, A0A0L9VM45, A0A0L9VS76, A0A0L9VS92 -> Mostly uncharacterized, incl. Protein of unknown function DUF2985, and Endosulphine
A0A0L9TMW6, A0A0L9TT80, A0A0L9TWJ7, A0A0L9U6X1, A0A0L9UAQ5, A0A0L9UJ62, A0A0L9UPI6, A0A0L9UTJ3, A0A0L9UV21, A0A0L9UVF6, A0A0L9V409, A0A0L9V4F8, A0A0L9V8X5, A0A0L9VA58, A0A0L9VK25, A0A0L9VS76, A0A0L9VS92 -> Mostly uncharacterized, incl. Protein of unknown function DUF2985, and Endosulphine
A0A0L9TT80, A0A0L9U6X1, A0A0L9UJ62, A0A0L9UPI6, A0A0L9UVF6, A0A0L9V4F8, A0A0L9V8X5, A0A0L9VA58, A0A0L9VK25, A0A0L9VS76, A0A0L9VS92 -> Mostly uncharacterized, incl. Endosulphine, and Protein of unknown function DUF2985
A0A0L9UJ62, A0A0L9UVF6, A0A0L9V8X5, A0A0L9VK25, A0A0L9VS76, A0A0L9VS92 -> Mixed, incl. Endosulphine, and Protein of unknown function DUF2985
A0A0L9TT80, A0A0L9U6X1, A0A0L9UPI6, A0A0L9V4F8, A0A0L9VA58 -> Mixed, incl. Cellulase activity, and Germin
A0A0L9T9T7, A0A0L9TGD9, A0A0L9UGR5, A0A0L9UKI6, A0A0L9UVG6, A0A0L9VFE8, A0A0L9VM45 -> Mixed, incl. Protein of unknown function DUF2985, and Protein of unknown function (DUF1644)
LSM5, A0A0L9T8F5, A0A0L9TBG3, A0A0L9TCG1, A0A0L9TPE5, LSM4, A0A0L9U2U8, A0A0L9U2X8, A0A0L9U6Q2, A0A0L9U8A3, A0A0L9U8M3, LSM4-2, A0A0L9UAN0, A0A0L9UMY8, A0A0L9UTY4, A0A0L9UWZ9, LSM8, A0A0L9V314, A0A0L9V5J1, A0A0L9VE81, LSM3, A0A0L9VLG4, LSM1, LSM1-2, A0A0L9VR03 -> mRNA decay by 5 to 3 exoribonuclease, and Diphosphoinositol polyphosphate phosphohydrolase-like, NUDIX domain
A0A0L9T7R5, A0A0L9U024, A0A0L9UR37, A0A0L9V2H0, A0A0L9VTD3 -> Mixed, incl. 24-methylenesterol C-methyltransferase activity, and Sulfotransferase domain
A0A0L9U333, A0A0L9U3S9, A0A0L9V7D5, A0A0L9VFC5, A0A0L9VH90 -> Mixed, incl. Cold-regulated 413 protein, and Dormancy/auxin associated protein
LSM5, A0A0L9TBG3, A0A0L9TCG1, A0A0L9TPE5, LSM4, A0A0L9U2U8, A0A0L9U2X8, A0A0L9U8A3, A0A0L9U8M3, LSM4-2, A0A0L9UAN0, A0A0L9UMY8, LSM8, A0A0L9V314, A0A0L9V5J1, A0A0L9VE81, LSM3, LSM1, LSM1-2, A0A0L9VR03 -> mRNA decay by 5 to 3 exoribonuclease
LSM5, LSM4, A0A0L9U2X8, A0A0L9U8A3, LSM4-2, A0A0L9UAN0, LSM8, A0A0L9V314, A0A0L9V5J1, LSM3, LSM1 -> U6 snRNP, and Sm-like protein Lsm1
A0A0L9TGR5, A0A0L9TIP4, A0A0L9U8B8, A0A0L9VFZ5, A0A0L9VUV0 -> Arabinosyltransferase activity, and Senescence regulator
A0A0L9T693, A0A0L9TUF1, A0A0L9U3E5, A0A0L9V7S4, A0A0L9VAB0 -> Mixed, incl. Anaerobic respiration, and Senescence regulator
